Regulon: Lus10029805.g targets
Species: Linum usitatissimum
Database: PlantRegMap
Method: promoter motif matches that lie in conserved elements or pass the FunTFBS conservation filter

Targets with a functional binding site (FunTFBS) (2):
Lus10002868.g, Lus10035819.g
